A KEGG organism pathway
Organism: Mycobacterium orygis (Prokaryotes > Bacteria > Actinomycetota > Mycobacterium)
Projected from a reference pathway through KEGG orthologs, so not all of it need apply to this organism.
Only part of this genome's gene assignments is listed here.

Reactions:
* 1D-myo-Inositol 3-phosphate => myo-Inositol. 1D-myo-Inositol 3-phosphate + H2O <=> myo-Inositol + Orthophosphate (R01187, EC 3.1.3.25). Catalysed by myo-inositol-1(or 4)-monophosphatase: MO_001702, suhB (MO_002822).
* Inositol 1-phosphate => myo-Inositol. Inositol 1-phosphate + H2O <=> myo-Inositol + Orthophosphate (R01185, EC 3.1.3.25). Catalysed by myo-inositol-1(or 4)-monophosphatase: MO_001702, suhB.
* 3-Oxopropanoate => Acetyl-CoA. 3-Oxopropanoate + CoA + NAD+ <=> Acetyl-CoA + CO2 + NADH + H+ (R00705, EC 1.2.1.18, 1.2.1.27). Catalysed by malonate-semialdehyde dehydrogenase (acetylating) / methylmalonate-semialdehyde dehydrogenase: MO_000806.
* 3-Oxopropanoate => Acetyl-CoA. 3-Oxopropanoate + CoA + NADP+ <=> Acetyl-CoA + CO2 + NADPH + H+ (R00706, EC 1.2.1.18). Catalysed by malonate-semialdehyde dehydrogenase (acetylating) / methylmalonate-semialdehyde dehydrogenase: MO_000806.
* Glycerone phosphate => D-Glyceraldehyde 3-phosphate. D-Glyceraldehyde 3-phosphate <=> Glycerone phosphate (R01015, EC 5.3.1.1). Catalysed by triosephosphate isomerase (TIM): tpiA (MO_001543).
* 1D-myo-Inositol 3-phosphate => 1-Phosphatidyl-1D-myo-inositol 3-phosphate. 1D-myo-Inositol 3-phosphate + CDP-diacylglycerol <=> 1-Phosphatidyl-1D-myo-inositol 3-phosphate + CMP (R13328, EC 2.7.8.-). Catalysed by phosphatidylinositol phosphate synthase: pgsA1 (MO_002741).
* myo-Inositol 4-phosphate => myo-Inositol. myo-Inositol 4-phosphate + H2O <=> myo-Inositol + Orthophosphate (R01186, EC 3.1.3.25). Catalysed by myo-inositol-1(or 4)-monophosphatase: MO_001702, suhB.
* D-Glucose 6-phosphate <=> 1D-myo-Inositol 3-phosphate (R07324, EC 5.5.1.4). Catalysed by myo-inositol-1-phosphate synthase: MO_000051.

Other genes on the map:
* sapM (MO_003456): phosphatidylinositol-3-phosphatase [K21302; EC 3.1.3.64]

The pathway described above: Inositol phosphate metabolism - Mycobacterium orygis
KEGG pathway mory00562
Class: Metabolism > Carbohydrate metabolism
